A KEGG organism pathway
Organism: Paenibacillus lycopersici (Prokaryotes > Bacteria > Bacilli > Paenibacillus)
The steps and any description are KEGG's general ones. This genome's genes are matched to them by orthology.

Reaction sequence 1
(1) D-Galacturonate <=> D-Tagaturonate (R01983, EC 5.3.1.12). Catalysed by glucuronate isomerase: uxaC (GXP70_25345).
(2) D-Tagaturonate => D-Altronate. D-Altronate + NAD+ <=> D-Tagaturonate + NADH + H+ (R02555, EC 1.1.1.58). Catalysed by tagaturonate reductase: GXP70_21095.
(3) D-Altronate => 2-Dehydro-3-deoxy-D-gluconate. D-Altronate <=> 2-Dehydro-3-deoxy-D-gluconate + H2O (R01540, EC 4.2.1.7). Catalysed by altronate dehydratase small subunit: GXP70_09700; altronate dehydratase large subunit: GXP70_09705.
(4) 2-Dehydro-3-deoxy-D-gluconate <=> 2-Dehydro-3-deoxy-6-phospho-D-gluconate. ATP + 2-Dehydro-3-deoxy-D-gluconate <=> ADP + 2-Dehydro-3-deoxy-6-phospho-D-gluconate (R01541, EC 2.7.1.45). Catalysed by 2-dehydro-3-deoxygluconokinase: GXP70_05720.
(5) 2-Dehydro-3-deoxy-6-phospho-D-gluconate <=> Pyruvate + D-Glyceraldehyde 3-phosphate. 2-Dehydro-3-deoxy-6-phospho-D-gluconate <=> D-Glyceraldehyde 3-phosphate + Pyruvate (R05605, EC 4.1.2.14). Catalysed by 2-dehydro-3-deoxyphosphogluconate aldolase / (4S)-4-hydroxy-2-oxoglutarate aldolase: GXP70_07280.

Further reactions
- UDP-glucose <=> UDP-glucuronate. UDP-glucose + H2O + 2 NAD+ <=> UDP-glucuronate + 2 NADH + 2 H+ (R00286, EC 1.1.1.22). Catalysed by UDPglucose 6-dehydrogenase: GXP70_05295, GXP70_08080, GXP70_19270.
- Xylitol <=> D-Xylulose. Xylitol + NAD+ <=> D-Xylulose + NADH + H+ (R01896, EC 1.1.1.14). Catalysed by L-iditol 2-dehydrogenase: GXP70_05780, GXP70_06915, GXP70_06920, GXP70_22470, GXP70_26110.
- D-Xylulose <=> D-Xylulose 5-phosphate. ATP + D-Xylulose <=> ADP + D-Xylulose 5-phosphate (R01639, EC 2.7.1.17). Catalysed by xylulokinase: xylB (GXP70_07200), GXP70_14940, xylB (GXP70_28925).
- D-Glucose 1-phosphate => UDP-glucose. UTP + D-Glucose 1-phosphate <=> Diphosphate + UDP-glucose (R00289, EC 2.7.7.9). Catalysed by UTP--glucose-1-phosphate uridylyltransferase: galU (GXP70_04190), galU (GXP70_04305), galU (GXP70_08070), galU (GXP70_19275), galU (GXP70_25975).
- D-Glucuronate <=> D-Fructuronate (R01482, EC 5.3.1.12). Catalysed by glucuronate isomerase: uxaC.
- D-Mannonate <=> 2-Dehydro-3-deoxy-D-gluconate. D-Mannonate <=> 2-Dehydro-3-deoxy-D-gluconate + H2O (R05606, EC 4.2.1.8). Catalysed by mannonate dehydratase: GXP70_06355, uxuA (GXP70_25085); mannonate dehydratase: GXP70_16335, GXP70_21245, GXP70_26645.
- L-Xylulose <=> L-Xylulose 1-phosphate. ATP + L-Xylulose <=> ADP + L-Xylulose 1-phosphate (R01902, EC 2.7.1.5). Catalysed by rhamnulokinase: GXP70_22015.
- L-Xylulose <=> L-Lyxose (R01906, EC 5.3.1.-). Catalysed by L-rhamnose isomerase / sugar isomerase: rhaI (GXP70_06930).
- D-Xylonate <=> 2-Dehydro-3-deoxy-D-xylonate. D-Xylonate <=> 2-Dehydro-3-deoxy-D-xylonate + H2O (R02429, EC 4.2.1.82). Catalysed by xylonate dehydratase: GXP70_13685.
- D-Xylose <=> D-Xylulose (R01432, EC 5.3.1.5). Catalysed by xylose isomerase: xylA (GXP70_07195).
- D-Xylulose <=> D-Lyxose (R01898, EC 5.3.1.15). Catalysed by D-lyxose ketol-isomerase: GXP70_06185, GXP70_15865.
- Xylitol => D-Xylose. Xylitol + Oxygen <=> D-Xylose + Hydrogen peroxide (R07152, EC 1.1.3.41). Catalysed by alditol oxidase: GXP70_13305.
- 4-Deoxy-L-threo-hex-4-enopyranuronate <=> 5-Dehydro-4-deoxy-D-glucuronate (R13196, EC 4.2.99.25). Catalysed by unsaturated pyranuronate lyase: GXP70_26105.
- D-Ribulose 5-phosphate <=> D-Xylulose 5-phosphate (R01529, EC 5.1.3.1). Catalysed by ribulose-phosphate 3-epimerase: rpe (GXP70_06925), GXP70_18785.
- D-Arabinose <=> D-Ribulose (R01577, EC 5.3.1.3). Catalysed by L-fucose/D-arabinose isomerase: GXP70_09850.
- D-Ribulose <=> D-Ribulose 5-phosphate. ATP + D-Ribulose <=> ADP + D-Ribulose 5-phosphate (R01526, EC 2.7.1.16). Catalysed by L-ribulokinase: GXP70_04200.
- L-Arabinose <=> L-Ribulose (R01761, EC 5.3.1.4). Catalysed by L-arabinose isomerase: araA (GXP70_23080).
- L-Ribulose <=> L-Ribulose 5-phosphate. ATP + L-Ribulose <=> ADP + L-Ribulose 5-phosphate (R02439, EC 2.7.1.16). Catalysed by L-ribulokinase: GXP70_04200.
- L-Ribulose 5-phosphate <=> L-Xylulose 5-phosphate (R03244, EC 5.1.3.22). Catalysed by L-ribulose-5-phosphate 3-epimerase: GXP70_05120.
- L-Ribulose 5-phosphate <=> D-Xylulose 5-phosphate (R05850, EC 5.1.3.4). Catalysed by L-ribulose-5-phosphate 4-epimerase: araD (GXP70_23090).
- D-Arabitol <=> D-Xylulose. D-Arabitol + NADP+ <=> D-Xylulose + NADPH + H+ (R07143, EC 1.1.1.287). Catalysed by D-arabinitol dehydrogenase (NADP+): GXP70_22330.
- D-Arabitol <=> D-Ribulose. D-Arabitol + NADP+ <=> D-Ribulose + NADPH + H+ (R07144, EC 1.1.1.287). Catalysed by D-arabinitol dehydrogenase (NADP+): GXP70_22330.

The pathway described above: Pentose and glucuronate interconversions - Paenibacillus lycopersici
KEGG pathway plyc00040
Class: Metabolism > Carbohydrate metabolism

Modules complete in this genome
- Galacturonate degradation, bacteria, galacturonate => pyruvate + glyceraldehyde-3P (M00631)
